# Solute transport > channels

Organism: Brassica napus
Source: MapMan bin assignment (PLAZA 5.0)

Solute transport > channels > MIP family (128):
- C08p32220
- A04p15300
- BNapus_Darmor_BZH_scaffold_78p00710
- A09p00500
- C02p36960
- A03p63290
- A07p22280
- C05p62990
- C08p36280
- A01p41000
- C07p50110
- A02p34630
- A04p11010
- A07p22010
- C07p31070
- A03p28970
- A01p03450
- A03p54270
- A08p16360
- C01p12960
- A04p28130
- C03p25870
- A05p05920
- A01p37880
- A07p23160
- A09p53470
- C02p11560
- C04p06850
- A03p11050
- C05p61150
- C04p35610
- C04p14600
- C05p00420
- C01p47990
- A09p60200
- C04p55640
- A05p43250
- A03p20480
- C02p48670
- A03p21810
- A10p21220
- A02p18530
- A05p08710
- C06p07420
- C04p14620
- A08p09430
- C03p85170
- A01p10940
- C07p60930
- A09p46420
- C09p00360
- A05p43290
- C05p16190
- A06p13870
- A04p15310
- A04p15320
- C04p49520
- A09p01040
- A09p49820
- A07p44920
- C08p29960
- A10p00390
- C06p53720
- A04p20000
- C08p43640
- C04p31330
- C06p21200
- A04p03630
- C01p25130
- C04p71960
- C03p71580
- A02p23190
- C03p48180
- C04p10820
- A03p20490
- A05p41900
- A04p01100
- A02p31330
- C06p22360
- C05p50270
- A03p39740
- C04p10810
- C09p53390
- C03p30320
- A02p26590
- A10p17870
- C08p28760
- A03p51600
- C07p52650
- C04p65520
- C04p49540
- C03p23760
- C03p35010
- A09p47730
- A06p41940
- C05p39440
- C06p21970
- C06p23880
- A03p25420
- C02p42310
- C03p39240
- C09p01130
- C02p30720
- A05p25370
- A05p08720
- C09p58660
- A01p20030
- C06p17920
- A07p39140
- A06p20220
- C03p12740
- C04p44750
- C02p53180
- C01p03760
- A05p11290
- A07p29910
- A06p45080
- A03p32200
- C06p34180
- C08p53750
- A05p11270
- C06p47330
- BNapus_Darmor_BZH_scaffold_38p00060
- C03p24080
- C03p24090
- A04p34170
- C07p35530
- A05p33280

Solute transport > channels > anion channel (SLAC) (24):
- C04p28230
- A01p19360
- C07p43690
- C09p15500
- C09p07440
- C09p19970
- C09p20020
- A03p67510
- A09p16450
- A09p16460
- C02p60700
- A03p57630
- A06p34810
- C07p55840
- C05p10730
- C04p33260
- A09p06680
- C04p28190
- A08p20270
- A09p13090
- C08p10490
- A06p09150
- A02p40800
- C01p24430

Solute transport > channels > anion channel (QUAC/ALMT) (37):
- C09p01000
- C05p56240
- C03p55420
- A08p35150
- C05p06560
- C02p47600
- A08p35160
- C07p29810
- C08p11490
- C07p49320
- A01p35930
- A07p03590
- A03p50900
- A06p14490
- C03p38740
- A09p00910
- A05p37650
- A08p26990
- C04p56600
- C08p11450
- C01p45740
- A03p31710
- A04p20770
- C07p05820
- C08p43410
- A02p30160
- A09p39490
- C05p16710
- A06p05440
- BNapus_Darmor_BZH_scaffold_145p00010
- C03p72900
- C02p38410
- A06p45810
- C05p24950
- C08p11460
- C05p09070
- A02p24360

Solute transport > channels > copper cation channel (COPT) (24):
C09p51530 C09p55580 C03p13870 A02p07270 C09p51550 A10p16440 C03p11710 C03p71080 C03p13880 C04p09960 A02p06410 A03p11810 C02p12680 A03p11820 C01p32980 C02p12670 A10p19370 C09p51490 A10p16470 C02p12690 A06p20650 A05p08060 A02p07260 A03p10190

Solute transport > channels > magnesium cation transporter (MMgT) (1):
- C02p00970

Solute transport > channels > calcium-dependent anion channel (Ca-ClC) (4):
- A07p30000
- A07p39040
- C06p34410
- C06p47250

Solute transport > channels > MCU calcium uniporter complex (28):
- A01p02080
- A01p06230
- A01p27660
- A02p27260
- A02p44460
- A03p64640
- A04p18140
- A06p06280
- A07p17300
- A07p29050
- A08p34480
- A09p09870
- A09p56770
- C01p02260
- C01p06870
- C01p35500
- C02p43430
- C02p64870
- C04p27000
- C04p53150
- C05p07620
- C07p25180
- C07p61980
- C07p62030
- C07p62050
- C08p12990
- C08p39720
- C09p11710

Solute transport > channels > fluoride anion export channel (FEX) (4):
C04p69170, A05p02420, C04p02870, A04p31750

Solute transport > channels > mechanosensitive ion channel (Piezo) (3):
- A04p35160
- BNapus_Darmor_BZH_scaffold_188p00030
- A05p00070

Solute transport > channels > VIC superfamily (112):
C09p01360, C07p09010, C01p46540, C07p58020, A03p30360, C05p48680, A04p19530, A03p31790, C01p46520, C03p81060, A01p10230, A06p19630, C04p23260, C09p28530, A05p32160, C09p28350, A01p36620, A05p44260, C01p06510, A02p10490, A01p36630, A05p01340, A03p59960, C09p62340, C01p36260,
C05p14200, A09p56680, C03p37990, C03p40350, C06p25210, A01p28600, A03p33160, C08p38510, C02p20900, C04p54220, A09p02830, A10p23480, C03p49120, A02p11270, A01p05700, C02p17260, C09p75980, A09p22300, C05p48690, C01p12150, C09p44530, C04p53550, C09p61710, A10p10630, C03p38800,
C02p44140, A01p36530, A02p08090, A02p12850, C07p49500, A10p11540, C03p36660, A06p46050, A01p10120, A03p61510, A07p05540, C01p06280, A07p23940, C04p01520, C01p30800, A05p32140, C04p55130, A03p40320, C03p49090, C09p46610, A09p56170, C09p28540, C01p08690, C08p39140, A09p57320,
C08p22930, C07p59280, C08p39620, C01p11950, A04p18320, A01p05890, A06p12010, C07p29480, A03p40350, A04p20100, C08p40410, A01p13570, A09p22200, C03p16340, A09p01310, A03p51070, A10p23860, A03p13890, A07p18810, A08p13520, C01p46510, A08p13710, A01p07800, A05p32150, A09p55530,
C04p55770, C02p13740, A04p18970, C02p18630, C01p16440, A10p12920, C06p25090, C09p42830, C05p48700, C01p46360, A02p27940, A01p29060

Solute transport > channels > CorA family (36):
C03p76240, C02p63450, A09p51390, A01p35070, C07p10310, C02p04020, C07p34000, A06p31290, C02p04010, C05p45190, C01p44490, A02p00120, A05p30620, A07p06740, A06p12040, A10p18190, C04p42910, A02p43360, A09p08710, A06p43030, A08p24810, A05p29950, C09p53800, BNapus_Darmor_BZH_scaffold_64p00180, C09p09840,
C03p61680, C08p34190, A07p44790, C05p14210, A02p23070, C02p36820, C03p84240, A04p09050, C05p46500, C06p53610, C04p69990

Solute transport > channels > AMT family (20):
- A05p16550
- C03p53590
- C06p17280
- A01p09250
- A05p07790
- A03p58350
- C09p00960
- C07p56370
- C07p12110
- C04p66550
- C08p08020
- C01p39390
- C01p10830
- A03p43560
- A09p00310
- A01p30930
- C07p60390
- A04p29290
- A07p08050
- C04p09440

Solute transport > channels > mechanosensitive ion channel (MSL) (47):
A01p28230, A02p01360, A02p05610, A02p22260, A02p24040, A03p04610, A03p05400, A03p09510, A03p09520, A03p27170, A03p38970, A03p46220, A06p01000, A06p13330, A07p04070, A07p43880, A08p01550, A10p20180, A10p20190, A10p25710, A10p27080, BNapus_Darmor_BZH_scaffold_38p02340, BNapus_Darmor_BZH_scaffold_38p02350, C01p35830, C02p05600,
C02p35690, C02p37880, C03p05280, C03p06240, C03p06260, C03p06290, C03p11090, C03p11100, C03p32650, C03p32660, C03p47250, C03p57810, C03p91540, C04p26770, C05p15800, C06p09240, C06p52510, C07p06490, C09p56750, C09p56760, C09p64780, C09p66780

Solute transport > channels > mechanosensitive cation channel (MCA) (6):
- A01p02780
- A03p63950
- A09p11570
- C01p03090
- C07p61420
- C09p13620

Solute transport > channels > calcium-permeable channel (OSCA) (40):
C09p19860, A03p32700, C01p36290, A03p66570, A07p35730, C05p11190, A09p47440, A08p11750, C03p36230, C05p29310, C08p29690, A06p09480, C06p40470, C04p26050, A03p42360, C01p27610, A09p16360, A01p13450, C03p76710, C03p80950, C01p16290, C03p84040, A08p24500, C03p39800, C03p51810,
A03p30740, A09p36100, A08p34190, C03p37440, A08p21630, A01p22170, A05p25280, C08p13400, A05p44860, A08p15590, C09p75440, A03p67800, C05p39350, A01p28640, A03p29940

Solute transport > channels > chloride anion channel (VCCN) (7):
A04p34110, C05p09980, A09p53400, C04p31390, A04p01160, C08p36210, C04p71910

Solute transport > channels > ligand-gated cation channel (GLR) (68):
A01p03260, A01p40960, A02p00890, A02p37440, A02p37450, A02p37460, A03p18160, A03p60920, A04p19050, A04p19150, A04p22110, A04p22120, A04p22160, A04p22170, A04p22230, A04p24820, A05p13170, A05p16140, A06p39180, A07p03790, A07p41300, A08p07680, A08p16220, A09p04440, A09p04470,
A09p04480, A09p44640, A09p67560, A10p03730, A10p32080, BNapus_Darmor_BZH_scaffold_78p00750, C01p03610, C02p04910, C02p56500, C02p56510, C02p56520, C03p21190, C03p84830, C03p87680, C04p17250, C04p21850, C04p27220, C04p34270, C04p54380, C04p54530, C04p58230, C04p58240, C04p58250, C04p58260, C04p58280,
C04p58290, C04p61760, C05p03430, C06p19730, C06p49710, C07p06040, C07p39150, C07p58600, C07p58820, C07p58850, C08p09260, C08p26740, C08p51930, C09p04750, C09p04780, C09p04790, C09p72790, C09p72800

Identifier: 24.3
Parent bin: Solute transport
Child terms with annotated genes: Solute transport > channels > MIP family (128); Solute transport > channels > anion channel (SLAC) (24); Solute transport > channels > anion channel (QUAC/ALMT) (37); Solute transport > channels > copper cation channel (COPT) (24); Solute transport > channels > magnesium cation transporter (MMgT) (1); Solute transport > channels > calcium-dependent anion channel (Ca-ClC) (4); Solute transport > channels > MCU calcium uniporter complex (28); Solute transport > channels > fluoride anion export channel (FEX) (4); Solute transport > channels > mechanosensitive ion channel (Piezo) (3); Solute transport > channels > VIC superfamily (112); Solute transport > channels > CorA family (36); Solute transport > channels > AMT family (20); Solute transport > channels > mechanosensitive ion channel (MSL) (47); Solute transport > channels > mechanosensitive cation channel (MCA) (6); Solute transport > channels > calcium-permeable channel (OSCA) (40); Solute transport > channels > chloride anion channel (VCCN) (7); Solute transport > channels > ligand-gated cation channel (GLR) (68)
